# Photosynthesis > photophosphorylation > ATP synthase complex > membrane CF0 subcomplex > subunit c

Organism: Punica granatum
Source: MapMan bin assignment (PLAZA 5.0)

Genes assigned to this bin (1):
- PGR111G0043

Identifier: 1.1.9.1.4
Parent bin: Photosynthesis > photophosphorylation > ATP synthase complex > membrane CF0 subcomplex
